AMP biosynthesis via de novo pathway in Streptococcus australis ATCC 700641

Class: Purine metabolism. Proteins placed by automatic annotation (unreviewed entries).

Sub-pathway: AMP from IMP
Step 1 of 2: adenylosuccinate synthase (EC 6.3.4.4). Genes: purA (HMPREF9421_0540, E7S904)
  IMP + L-aspartate + GTP = N(6)-(1,2-dicarboxyethyl)-AMP + GDP + phosphate + 2 H(+) [RHEA:15753]
Step 2 of 2: adenylosuccinate lyase (EC 4.3.2.2). Genes: purB (HMPREF9421_0374, E7S8I8)
  N(6)-(1,2-dicarboxyethyl)-AMP = fumarate + AMP [RHEA:16853]
  (2S)-2-[5-amino-1-(5-phospho-beta-D-ribosyl)imidazole-4-carboxamido]succinate = 5-amino-1-(5-phospho-beta-D-ribosyl)imidazole-4-carboxamide + fumarate [RHEA:23920]
